# Riboflavin metabolism - Marinitoga sp. 1137
KEGG pathway marn00740
Organism: Marinitoga sp. 1137 (Prokaryotes > Bacteria > Thermotogota > Marinitoga)
Genes are placed on KEGG's reference pathway by orthology. The organism may not use every step.
Only part of this genome's gene assignments is listed here.
Class: Metabolism > Metabolism of cofactors and vitamins

[Riboflavin biosynthesis, plants and bacteria, GTP => riboflavin/FMN/FAD (module M00125, partly present)]
1) GTP => 2,5-Diamino-6-(5-phospho-D-ribosylamino)pyrimidin-4(3H)-one. GTP + 4 H2O <=> Formate + 2,5-Diamino-6-(5-phospho-D-ribosylamino)pyrimidin-4(3H)-one + 2 Orthophosphate (R00425, EC 3.5.4.25). Catalysed by 3,4-dihydroxy 2-butanone 4-phosphate synthase / GTP cyclohydrolase II: LN42_05115.
2) 2,5-Diamino-6-(5-phospho-D-ribosylamino)pyrimidin-4(3H)-one => 5-Amino-6-(5'-phosphoribosylamino)uracil. 2,5-Diamino-6-(5-phospho-D-ribosylamino)pyrimidin-4(3H)-one + H2O <=> 5-Amino-6-(5'-phosphoribosylamino)uracil + Ammonia (R03459, EC 3.5.4.26). Catalysed by diaminohydroxyphosphoribosylaminopyrimidine deaminase / 5-amino-6-(5-phosphoribosylamino)uracil reductase: LN42_05125.
3) 5-Amino-6-(5'-phosphoribosylamino)uracil => 5-Amino-6-(5'-phospho-D-ribitylamino)uracil. 5-Amino-6-(5'-phospho-D-ribitylamino)uracil + NADP+ <=> 5-Amino-6-(5'-phosphoribosylamino)uracil + NADPH + H+ (R03458, EC 1.1.1.193). Catalysed by diaminohydroxyphosphoribosylaminopyrimidine deaminase / 5-amino-6-(5-phosphoribosylamino)uracil reductase: LN42_05125.
4) 5-Amino-6-(5'-phospho-D-ribitylamino)uracil => 5-Amino-6-(1-D-ribitylamino)uracil. Reaction R07280.
5) New starting compound: D-Ribulose 5-phosphate => L-3,4-Dihydroxybutan-2-one 4-phosphate. D-Ribulose 5-phosphate <=> L-3,4-Dihydroxybutan-2-one 4-phosphate + Formate (R07281, EC 4.1.99.12). Catalysed by 3,4-dihydroxy 2-butanone 4-phosphate synthase / GTP cyclohydrolase II: LN42_05115.
6) 5-Amino-6-(1-D-ribitylamino)uracil + L-3,4-Dihydroxybutan-2-one 4-phosphate => 6,7-Dimethyl-8-(D-ribityl)lumazine. 5-Amino-6-(1-D-ribitylamino)uracil + L-3,4-Dihydroxybutan-2-one 4-phosphate <=> 6,7-Dimethyl-8-(D-ribityl)lumazine + 2 H2O + Orthophosphate (R04457, EC 2.5.1.78). Catalysed by 6,7-dimethyl-8-ribityllumazine synthase: ribH (LN42_05120).
7) 6,7-Dimethyl-8-(D-ribityl)lumazine => Riboflavin. 2 6,7-Dimethyl-8-(D-ribityl)lumazine <=> Riboflavin + 5-Amino-6-(1-D-ribitylamino)uracil (R00066, EC 2.5.1.9). Catalysed by riboflavin synthase: LN42_05130.
8) Riboflavin => FMN. ATP + Riboflavin <=> ADP + FMN (R00549, EC 2.7.1.26). Catalysed by riboflavin kinase / FMN adenylyltransferase: LN42_08430.
9) FMN => FAD. ATP + FMN <=> Diphosphate + FAD (R00161, EC 2.7.7.2). Catalysed by riboflavin kinase / FMN adenylyltransferase: LN42_08430.

[Further reactions]
  Dimethylallyl diphosphate => Dimethylallyl phosphate. Dimethylallyl diphosphate + H2O <=> Dimethylallyl phosphate + Orthophosphate (R12896, EC 3.6.1.-). Catalysed by ADP-ribose diphosphatase: LN42_04140.
